Organism: Microterricola viridarii. Proteins placed by automatic annotation (unreviewed entries).

Member: phosphoenolpyruvate guanylyltransferase (EC 2.7.7.105). Genes: fbiD (AWU67_15855, A0A0Y0NFL3), fbiD (SAMN04489834_3019, A0A1H1YA05)
  phosphoenolpyruvate + GTP + H(+) = enolpyruvoyl-2-diphospho-5'-guanosine + diphosphate [RHEA:30519]

Pathway: coenzyme F420 biosynthesis (cofactor biosynthesis) in Microterricola viridarii.
